MapMan bin: Phytohormone action > auxin > biosynthesis > indole-3-acetamide (IAM) pathway > indole-3-acetamide hydrolase
Species: Lonicera japonica
Database: MapMan bin assignment (PLAZA 5.0)
Identifier: 11.2.1.2.1
Parent bin: Phytohormone action > auxin > biosynthesis > indole-3-acetamide (IAM) pathway

Genes assigned to this bin (1):
- Lj5A559T31
